Organism: Populus trichocarpa
Source: MapMan bin assignment (PLAZA 5.0)

Genes assigned to this bin (2):
- LOC18095591 (3-deoxy-manno-octulosonate cytidylyltransferase, mitochondrial)
- LOC7462336 (3-deoxy-manno-octulosonate cytidylyltransferase, mitochondrial)

MapMan bin: Cell wall organisation > pectin > rhamnogalacturonan II > biosynthesis > 2-keto-3-deoxymanno-octulosonic acid (KDO) biosynthesis > CMP-KDO synthetase
Identifier: 21.3.3.1.2.3
Parent bin: Cell wall organisation > pectin > rhamnogalacturonan II > biosynthesis > 2-keto-3-deoxymanno-octulosonic acid (KDO) biosynthesis
